Purine nucleoside salvage in Streptomyces calidiresistens

Class: Purine metabolism. Proteins placed by automatic annotation (unreviewed entries).

Member: purine-nucleoside phosphorylase (EC 2.4.2.1). Genes: FOE67_18160 (A0A7W3T5K6)
  a purine D-ribonucleoside + phosphate = a purine nucleobase + alpha-D-ribose 1-phosphate [RHEA:19805]
Member: purine-nucleoside phosphorylase (EC 2.4.2.1). Genes: FOE67_17525 (A0A7W3T5D7)
  a purine 2'-deoxy-D-ribonucleoside + phosphate = a purine nucleobase + 2-deoxy-alpha-D-ribose 1-phosphate [RHEA:36431]
